Menaquinone biosynthesis in Macrococcoides canis

Class: Quinol/quinone metabolism. Proteins placed by automatic annotation (unreviewed entries).

Sub-pathway: menaquinol from 1,4-dihydroxy-2-naphthoate
Step 1 of 2: 1,4-dihydroxy-2-naphthoate polyprenyltransferase (EC 2.5.1.74). Genes: menA (MCCS_19450, A0A1W7AEL0)
  an all-trans-polyprenyl diphosphate + 1,4-dihydroxy-2-naphthoate + H(+) = a 2-demethylmenaquinol + CO2 + diphosphate [RHEA:26478]
Step 2 of 2: demethylmenaquinone methyltransferase (EC 2.1.1.163). Genes: ubiE (MCCS_13090, A0A1W7ABG3)
  a 2-demethylmenaquinol + S-adenosyl-L-methionine = a menaquinol + S-adenosyl-L-homocysteine + H(+) [RHEA:42640]

Not placed at a step:
Member: o-succinylbenzoate--CoA ligase (EC 6.2.1.26). Genes: menE (MCCS_19400, A0A1W7AD87)
  2-succinylbenzoate + ATP + CoA = 2-succinylbenzoyl-CoA + AMP + diphosphate [RHEA:17009]
Member: 2-succinyl-5-enolpyruvyl-6-hydroxy-3-cyclohexene-1-carboxylic-acid synthase (EC 2.2.1.9). Genes: menD (MCCS_19430, A0A1W7AD81)
  isochorismate + 2-oxoglutarate + H(+) = 5-enolpyruvoyl-6-hydroxy-2-succinyl-cyclohex-3-ene-1-carboxylate + CO2 [RHEA:25593]
Member: 2-succinyl-6-hydroxy-2,4-cyclohexadiene-1-carboxylate synthase (EC 4.2.99.20). Genes: menH (MCCS_19420, A0A1W7AD69)
  5-enolpyruvoyl-6-hydroxy-2-succinyl-cyclohex-3-ene-1-carboxylate = (1R,6R)-6-hydroxy-2-succinyl-cyclohexa-2,4-diene-1-carboxylate + pyruvate [RHEA:25597]
Member: 1,4-dihydroxy-2-naphthoyl-CoA synthase (EC 4.1.3.36). Genes: menB (MCCS_19410, A0A1W7ADR5)
  2-succinylbenzoyl-CoA + H(+) = 1,4-dihydroxy-2-naphthoyl-CoA + H2O [RHEA:26562]
